Protein homeostasis > ubiquitin-proteasome system > ubiquitin-fold protein conjugation > MUB conjugation
Durio zibethinus, MapMan bin assignment (PLAZA 5.0)

Identifier: 19.2.2.5
Parent bin: Protein homeostasis > ubiquitin-proteasome system > ubiquitin-fold protein conjugation
Child terms with annotated genes: Protein homeostasis > ubiquitin-proteasome system > ubiquitin-fold protein conjugation > MUB conjugation > ubiquitin-fold protein (MUB) (17); Protein homeostasis > ubiquitin-proteasome system > ubiquitin-fold protein conjugation > MUB conjugation > conjugation E2 protein (20)

Protein homeostasis > ubiquitin-proteasome system > ubiquitin-fold protein conjugation > MUB conjugation > ubiquitin-fold protein (MUB) (17):
- Duzib116G0236
- Duzib187G0364
- Duzib147G1631
- Duzib264G0498
- Duzib205G0141
- Duzib264G0770
- Duzib187G1265
- Duzib093G2025
- Duzib211G0261
- Duzib068G1212
- Duzib211G0037
- Duzib041G0647
- Duzib133G0203
- Duzib084G0844
- Duzib147G1518
- Duzib138G0286
- Duzib211G0024

Protein homeostasis > ubiquitin-proteasome system > ubiquitin-fold protein conjugation > MUB conjugation > conjugation E2 protein (20):
Duzib052G0663, Duzib068G0181, Duzib068G0719, Duzib084G0211, Duzib084G0658, Duzib132G1082, Duzib133G0927, Duzib138G0711, Duzib151G1004, Duzib168G0805, Duzib170G1126, Duzib170G1162, Duzib187G1497, Duzib205G0547, Duzib205G2053, Duzib211G0599, Duzib212G0856, Duzib213G1044, Duzib268G0154, Duzib268G1104
